Other glycan degradation - Podospora pseudoanserina
KEGG pathway ppsa00511
Organism: Podospora pseudoanserina (Eukaryotes > Fungi > Ascomycetes > Sordariomycetes)
Derived from the reference map by orthology, which does not show that the pathway is active here.
Class: Metabolism > Glycan biosynthesis and metabolism

[Genes]
* LAC4 (QC764_105180): Beta-galactosidase (Lactase) [K01190; EC 3.2.1.23]
* QC764_302620: hypothetical protein [K01190; EC 3.2.1.23]
* QC764_407810: hypothetical protein [K01190; EC 3.2.1.23]
* NAG1_1 (QC764_109530): Glucosamine-6-phosphate isomerase (Glucosamine-6-phosphate deaminase) (GNPDA) (GlcN6P deaminase) [K12373; EC 3.2.1.52]
* AMS1 (QC764_110350): Glycoside hydrolase, 38 vacuolar alpha mannosidase [K01191; EC 3.2.1.24]
* QC764_0064030: hypothetical protein [K01192; EC 3.2.1.25]
* MAN9 (QC764_101480): Beta-mannosidase B [K01192; EC 3.2.1.25]
* QC764_500680: hypothetical protein [K01444; EC 3.5.1.26]
